Organism: Solanum lycopersicum

Receptors in cell-cell communication lists:
- K4B675: listed by PlantPhoneDB; from orthologs
- K4BAK2: listed by PlantPhoneDB; from orthologs
- K4D4K4: listed by PlantPhoneDB; from orthologs
- Q9SDZ6: listed by PlantPhoneDB; from orthologs

Ligand: K4BET9